Organism: Paracoccus haeundaensis. Proteins placed by automatic annotation (unreviewed entries).

Sub-pathway: isocitrate from oxaloacetate
Step 1 of 2: citrate synthase (unknown stereospecificity) (EC 2.3.3.16); citrate (Si)-synthase (EC 2.3.3.1). Genes: FHD67_08825 (A0A5C4R779)
  oxaloacetate + acetyl-CoA + H2O = citrate + CoA + H(+) [RHEA:16845]
Step 2 of 2: aconitate hydratase (EC 4.2.1.3); 2-methylisocitrate dehydratase (EC 4.2.1.99). Genes: acnA (FHD67_02260, A0A5C4RA49)
  citrate = D-threo-isocitrate [RHEA:10336]
  (2S,3R)-3-hydroxybutane-1,2,3-tricarboxylate = 2-methyl-cis-aconitate + H2O [RHEA:17941]

Sub-pathway: succinate from succinyl-CoA (ligase route)
Step 1 of 1: succinate--CoA ligase (ADP-forming) (EC 6.2.1.5); succinate--CoA ligase (GDP-forming) (EC 6.2.1.4). Genes: sucD (FHD67_00290, A0A5C4RBP9)
  succinate + ATP + CoA = succinyl-CoA + ADP + phosphate [RHEA:17661]
  GTP + succinate + CoA = succinyl-CoA + GDP + phosphate [RHEA:22120]
Step 1 of 1: succinate--CoA ligase (ADP-forming) (EC 6.2.1.5); succinate--CoA ligase (GDP-forming) (EC 6.2.1.4); malate--CoA ligase (EC 6.2.1.9). Genes: sucC (FHD67_00295, A0A5C4RBB3)
  succinate + ATP + CoA = succinyl-CoA + ADP + phosphate [RHEA:17661]
  GTP + succinate + CoA = succinyl-CoA + GDP + phosphate [RHEA:22120]
  (S)-malate + ATP + CoA = (S)-malyl-CoA + ADP + phosphate [RHEA:26193]

Sub-pathway: fumarate from succinate (eukaryal route)
Step 1 of 1: succinate dehydrogenase (EC 1.3.5.1). Genes: FHD67_00365 (A0A5C4RBD6), FHD67_00345 (A0A5C4RBY7)
  a quinone + succinate = fumarate + a quinol [RHEA:40523]

Sub-pathway: (S)-malate from fumarate
Step 1 of 1: fumarate hydratase (EC 4.2.1.2). Genes: fumC (FHD67_07785, A0A5C4R7H3)
  (S)-malate = fumarate + H2O [RHEA:12460]

Pathway: tricarboxylic acid cycle (carbohydrate metabolism) in Paracoccus haeundaensis.
